One subsystem of Aeromonas_bestiarum_S24_bc24__testmultiplegenomes_RAST_fbamodel_SEED_model (TheMEMOLab/SalmonMicrobialGenomeAtlas_SMGA), a genome-scale metabolic model of Aeromonas bestiarum: 7 reactions and 5 genes.
The model file names no subsystems; reactions are grouped by the subsystem or pathway that their identifiers have in BiGG, VMH, KEGG or MetaCyc, so a group may be only a fragment of its pathway.

- ATP + Ala-Ala + UDP-N-acetylmuramoyl-L-alanyl-gamma-D-glutamyl-L-lysine → ADP + Phosphate + H+ + UDPMurAc(oyl-L-Ala-D-gamma-Glu-L-Lys-D-Ala-D-Ala) in the cytosol_0. UDP-N-acetylmuramoyl-L-alanyl-D-glutamyl-L-lysine:alanyl-D-alanine (EC 6.3.2.10), encoded by Aeromonas_bestiarum_S24_bc24__testmultiplegenomes.RAST.CDS.1098.
- Undecaprenylphosphate + UDPMurAc(oyl-L-Ala-D-gamma-Glu-L-Lys-D-Ala-D-Ala) ⇌ UMP + MurAc(oyl-L-Ala-D-gamma-Glu-L-Lys-D-Ala-D-Ala)-diphospho- undecaprenol in the cytosol_0. UDPMurAcoyl L Ala D gamma Glu L Lys D Ala D Ala undecaprenyl phosphate phospho N acetylmuramoyl pentapeptide transferase (EC 2.7.8.13), encoded by Aeromonas_bestiarum_S24_bc24__testmultiplegenomes.RAST.CDS.1099.
- Undecaprenylphosphate + UDP-N-acetylmuramoyl-L-alanyl-D-glutamyl-6-carboxy-L-lysyl-D-alanyl- D-alanine ⇌ UMP + Undecaprenyl-diphospho-N-acetylmuramoyl-L-alanyl-D-glutamyl-meso-2-6-diaminopimeloyl-D-alanyl-D-alanine in the cytosol_0. UDP N acetylmuramoyl L alanyl gamma D glutamyl meso 2 6 diaminopimeloyl D alanyl D alanine undecaprenyl phosphate phospho N acetylmuramoyl pentapeptide transferase (EC 2.7.8.13), encoded by Aeromonas_bestiarum_S24_bc24__testmultiplegenomes.RAST.CDS.1099.
- UDP-N-acetylglucosamine + Undecaprenyl-diphospho-N-acetylmuramoyl-L-alanyl-D-glutamyl-meso-2-6-diaminopimeloyl-D-alanyl-D-alanine ⇌ UDP + Undecaprenyl-diphospho-N-acetylmuramoyl--N-acetylglucosamine-L-ala-D-glu-meso-2-6-diaminopimeloyl-D-ala-D-ala in the cytosol_0. UDP N acetyl D glucosamine undecaprenyl diphospho N acetylmuramoyl L alanyl gamma D glutamyl meso 2 6 diaminopimeloyl D alanyl D alanine 4 beta N acetylglucosaminlytransferase (EC 2.4.1.227), encoded by Aeromonas_bestiarum_S24_bc24__testmultiplegenomes.RAST.CDS.1102.
- UDP-N-acetylglucosamine + MurAc(oyl-L-Ala-D-gamma-Glu-L-Lys-D-Ala-D-Ala)-diphospho- undecaprenol ⇌ UDP + Undecaprenyl-diphospho-N-acetylmuramoyl-(N-acetylglucosamine)-L-alanyl-gamma-D-glutamyl-L-lysyl-D-alanyl-D-alanine in the cytosol_0. UDP N acetyl D glucosamine N acetyl alpha D muramyloyl L Ala gamma D Glu L Lys D Ala D Ala diphosphoundecaprenol 4 beta N acetylglucosaminlytransferase (EC 2.4.1.227), encoded by Aeromonas_bestiarum_S24_bc24__testmultiplegenomes.RAST.CDS.1102.
- ATP + NH3 + Undecaprenyl-diphospho-N-acetylmuramoyl-(N-acetylglucosamine)-L-alanyl-gamma-D-glutamyl-L-lysyl-D-alanyl-D-alanine → ADP + Phosphate + H+ + Undecaprenyl-diphospho-N-acetylmuramoyl-(N-acetylglucosamine)-L-alanyl-D-isoglutaminyl-L-lysyl-D-alanyl-D-alanine in the cytosol_0. Undecaprenyl diphospho N acetylmuramoyl N acetylglucosamine L alanyl gamma D glutamyl L lysyl D alanyl D alanine ammonia ligase ADP forming (EC 6.3.5.-), encoded by Aeromonas_bestiarum_S24_bc24__testmultiplegenomes.RAST.CDS.426.
- H2O + Bactoprenyl diphosphate → Phosphate + 2 H+ + Undecaprenylphosphate in the cytosol_0. Undecaprenyl-diphosphate phosphohydrolase (EC 3.6.1.27), encoded by Aeromonas_bestiarum_S24_bc24__testmultiplegenomes.RAST.CDS.834.

Subsystem: Peptidoglycan biosynthesis